Organism: Setaria viridis
Source: PlantRegMap (part 1 of 3)
Method: promoter scan with the factor's binding motif, no further support

Genes with the motif in their promoter (4616):
Sevir.1G000400, Sevir.1G000900, Sevir.1G002300, Sevir.1G002600, Sevir.1G002700, Sevir.1G002800, Sevir.1G005000, Sevir.1G005600, Sevir.1G006300, Sevir.1G006800, Sevir.1G006900, Sevir.1G008600, Sevir.1G008900, Sevir.1G009200, Sevir.1G009800, Sevir.1G010300, Sevir.1G010400, Sevir.1G011000, Sevir.1G011100, Sevir.1G012800, Sevir.1G013900, Sevir.1G014400, Sevir.1G015400, Sevir.1G016100, Sevir.1G017100,
Sevir.1G020900, Sevir.1G022200, Sevir.1G022300, Sevir.1G022800, Sevir.1G024000, Sevir.1G024200, Sevir.1G024700, Sevir.1G024800, Sevir.1G025000, Sevir.1G025200, Sevir.1G025400, Sevir.1G025600, Sevir.1G025700, Sevir.1G026100, Sevir.1G027000, Sevir.1G027900, Sevir.1G028000, Sevir.1G028500, Sevir.1G028800, Sevir.1G031300, Sevir.1G032500, Sevir.1G034200, Sevir.1G034600, Sevir.1G037200, Sevir.1G038400,
Sevir.1G038500, Sevir.1G039200, Sevir.1G039400, Sevir.1G039600, Sevir.1G039700, Sevir.1G041100, Sevir.1G041800, Sevir.1G043300, Sevir.1G045100, Sevir.1G045800, Sevir.1G046000, Sevir.1G047100, Sevir.1G047600, Sevir.1G048800, Sevir.1G049500, Sevir.1G050600, Sevir.1G051400, Sevir.1G052600, Sevir.1G053400, Sevir.1G054900, Sevir.1G055800, Sevir.1G055900, Sevir.1G058300, Sevir.1G058700, Sevir.1G059200,
Sevir.1G060100, Sevir.1G060500, Sevir.1G061100, Sevir.1G061900, Sevir.1G062200, Sevir.1G063500, Sevir.1G064500, Sevir.1G066900, Sevir.1G067000, Sevir.1G067100, Sevir.1G071200, Sevir.1G071500, Sevir.1G072200, Sevir.1G072900, Sevir.1G073100, Sevir.1G073300, Sevir.1G073700, Sevir.1G073900, Sevir.1G076100, Sevir.1G077800, Sevir.1G077900, Sevir.1G078100, Sevir.1G078200, Sevir.1G078400, Sevir.1G078900,
Sevir.1G079600, Sevir.1G079700, Sevir.1G079800, Sevir.1G080000, Sevir.1G080100, Sevir.1G080300, Sevir.1G080400, Sevir.1G081800, Sevir.1G083000, Sevir.1G083700, Sevir.1G083800, Sevir.1G083900, Sevir.1G084300, Sevir.1G084700, Sevir.1G085300, Sevir.1G087000, Sevir.1G087900, Sevir.1G088100, Sevir.1G089200, Sevir.1G089400, Sevir.1G090100, Sevir.1G090900, Sevir.1G091100, Sevir.1G091900, Sevir.1G092300,
Sevir.1G092400, Sevir.1G092500, Sevir.1G093200, Sevir.1G093700, Sevir.1G094300, Sevir.1G095000, Sevir.1G095600, Sevir.1G096400, Sevir.1G096700, Sevir.1G098000, Sevir.1G098900, Sevir.1G100500, Sevir.1G101700, Sevir.1G102200, Sevir.1G102800, Sevir.1G103800, Sevir.1G104000, Sevir.1G105200, Sevir.1G105900, Sevir.1G106600, Sevir.1G107400, Sevir.1G108200, Sevir.1G109100, Sevir.1G109300, Sevir.1G110200,
Sevir.1G110500, Sevir.1G111900, Sevir.1G112000, Sevir.1G112800, Sevir.1G112900, Sevir.1G113200, Sevir.1G114500, Sevir.1G116800, Sevir.1G116900, Sevir.1G117300, Sevir.1G117800, Sevir.1G117900, Sevir.1G118000, Sevir.1G118600, Sevir.1G118700, Sevir.1G119300, Sevir.1G120000, Sevir.1G120100, Sevir.1G120500, Sevir.1G120600, Sevir.1G120700, Sevir.1G121300, Sevir.1G121500, Sevir.1G123200, Sevir.1G123300,
Sevir.1G125600, Sevir.1G126000, Sevir.1G126300, Sevir.1G126400, Sevir.1G126600, Sevir.1G127300, Sevir.1G127600, Sevir.1G127900, Sevir.1G129100, Sevir.1G130400, Sevir.1G130800, Sevir.1G132400, Sevir.1G132600, Sevir.1G133300, Sevir.1G133800, Sevir.1G134000, Sevir.1G134500, Sevir.1G134900, Sevir.1G139200, Sevir.1G140100, Sevir.1G140800, Sevir.1G140900, Sevir.1G141200, Sevir.1G142800, Sevir.1G144200,
Sevir.1G144300, Sevir.1G144400, Sevir.1G144700, Sevir.1G146300, Sevir.1G147300, Sevir.1G147700, Sevir.1G149200, Sevir.1G150600, Sevir.1G152000, Sevir.1G152400, Sevir.1G152900, Sevir.1G154500, Sevir.1G155300, Sevir.1G155900, Sevir.1G156000, Sevir.1G156100, Sevir.1G157000, Sevir.1G157300, Sevir.1G157600, Sevir.1G158200, Sevir.1G158900, Sevir.1G159200, Sevir.1G159500, Sevir.1G159600, Sevir.1G159800,
Sevir.1G160000, Sevir.1G160100, Sevir.1G160500, Sevir.1G161200, Sevir.1G162300, Sevir.1G163000, Sevir.1G163500, Sevir.1G164400, Sevir.1G166300, Sevir.1G167200, Sevir.1G168700, Sevir.1G169000, Sevir.1G170600, Sevir.1G170800, Sevir.1G171300, Sevir.1G172600, Sevir.1G173300, Sevir.1G173500, Sevir.1G173900, Sevir.1G175500, Sevir.1G176500, Sevir.1G178100, Sevir.1G179100, Sevir.1G179500, Sevir.1G181300,
Sevir.1G181900, Sevir.1G182400, Sevir.1G182500, Sevir.1G183500, Sevir.1G185100, Sevir.1G185400, Sevir.1G185600, Sevir.1G185800, Sevir.1G187400, Sevir.1G187500, Sevir.1G187900, Sevir.1G188600, Sevir.1G188700, Sevir.1G190000, Sevir.1G190800, Sevir.1G193400, Sevir.1G193700, Sevir.1G195900, Sevir.1G196100, Sevir.1G197100, Sevir.1G198400, Sevir.1G199100, Sevir.1G200300, Sevir.1G201600, Sevir.1G203800,
Sevir.1G205600, Sevir.1G206200, Sevir.1G207600, Sevir.1G208300, Sevir.1G208500, Sevir.1G208900, Sevir.1G210800, Sevir.1G211400, Sevir.1G211500, Sevir.1G211700, Sevir.1G213500, Sevir.1G215100, Sevir.1G215500, Sevir.1G216000, Sevir.1G216700, Sevir.1G217200, Sevir.1G217500, Sevir.1G218300, Sevir.1G219200, Sevir.1G219900, Sevir.1G220100, Sevir.1G220200, Sevir.1G220500, Sevir.1G222100, Sevir.1G222500,
Sevir.1G223500, Sevir.1G224800, Sevir.1G225000, Sevir.1G227100, Sevir.1G227900, Sevir.1G230100, Sevir.1G230500, Sevir.1G230700, Sevir.1G231000, Sevir.1G232400, Sevir.1G232600, Sevir.1G233000, Sevir.1G233200, Sevir.1G233800, Sevir.1G234500, Sevir.1G235100, Sevir.1G235500, Sevir.1G236200, Sevir.1G236900, Sevir.1G237700, Sevir.1G238200, Sevir.1G238600, Sevir.1G239900, Sevir.1G240900, Sevir.1G241400,
Sevir.1G241900, Sevir.1G245100, Sevir.1G245500, Sevir.1G245700, Sevir.1G246700, Sevir.1G248000, Sevir.1G248700, Sevir.1G248800, Sevir.1G253600, Sevir.1G255400, Sevir.1G255700, Sevir.1G258500, Sevir.1G258700, Sevir.1G259000, Sevir.1G261100, Sevir.1G262900, Sevir.1G264100, Sevir.1G265000, Sevir.1G265600, Sevir.1G266100, Sevir.1G269700, Sevir.1G270600, Sevir.1G272800, Sevir.1G273500, Sevir.1G273600,
Sevir.1G273700, Sevir.1G275400, Sevir.1G276500, Sevir.1G278100, Sevir.1G278300, Sevir.1G278700, Sevir.1G279500, Sevir.1G280200, Sevir.1G280400, Sevir.1G282000, Sevir.1G282100, Sevir.1G282900, Sevir.1G284100, Sevir.1G284600, Sevir.1G287100, Sevir.1G291200, Sevir.1G292100, Sevir.1G292300, Sevir.1G292700, Sevir.1G294400, Sevir.1G294800, Sevir.1G294900, Sevir.1G296600, Sevir.1G297100, Sevir.1G297900,
Sevir.1G298000, Sevir.1G298300, Sevir.1G298500, Sevir.1G299500, Sevir.1G300100, Sevir.1G301300, Sevir.1G301500, Sevir.1G302500, Sevir.1G303300, Sevir.1G304100, Sevir.1G304200, Sevir.1G304400, Sevir.1G306200, Sevir.1G308500, Sevir.1G308600, Sevir.1G308700, Sevir.1G308800, Sevir.1G309800, Sevir.1G311700, Sevir.1G315500, Sevir.1G317200, Sevir.1G317600, Sevir.1G318400, Sevir.1G319400, Sevir.1G319700,
Sevir.1G319800, Sevir.1G323400, Sevir.1G324300, Sevir.1G325700, Sevir.1G326300, Sevir.1G326600, Sevir.1G327100, Sevir.1G327500, Sevir.1G327600, Sevir.1G328000, Sevir.1G328600, Sevir.1G328700, Sevir.1G331300, Sevir.1G331800, Sevir.1G336000, Sevir.1G336100, Sevir.1G337900, Sevir.1G338400, Sevir.1G339200, Sevir.1G341400, Sevir.1G341500, Sevir.1G343700, Sevir.1G344900, Sevir.1G346600, Sevir.1G346700,
Sevir.1G346800, Sevir.1G348900, Sevir.1G349000, Sevir.1G350200, Sevir.1G350600, Sevir.1G350700, Sevir.1G351300, Sevir.1G352000, Sevir.1G352100, Sevir.1G352500, Sevir.1G352800, Sevir.1G353200, Sevir.1G356200, Sevir.1G357000, Sevir.1G357100, Sevir.1G359400, Sevir.1G360300, Sevir.1G362200, Sevir.1G362400, Sevir.1G366500, Sevir.1G367600, Sevir.1G368700, Sevir.1G369900, Sevir.1G370100, Sevir.1G373200,
Sevir.1G373800, Sevir.1G374300, Sevir.1G374600, Sevir.1G375300, Sevir.1G375500, Sevir.1G376700, Sevir.1G377300, Sevir.1G378500, Sevir.1G379200, Sevir.1G379300, Sevir.1G380000, Sevir.1G380100, Sevir.1G380200, Sevir.1G381100, Sevir.1G381300, Sevir.1G383100, Sevir.1G384600, Sevir.1G385900, Sevir.1G386100, Sevir.1G386900, Sevir.1G387000, Sevir.2G000700, Sevir.2G002400, Sevir.2G004200, Sevir.2G004800,
Sevir.2G005100, Sevir.2G005600, Sevir.2G005700, Sevir.2G005800, Sevir.2G005900, Sevir.2G006500, Sevir.2G008300, Sevir.2G008400, Sevir.2G009200, Sevir.2G010300, Sevir.2G010700, Sevir.2G012900, Sevir.2G013000, Sevir.2G013800, Sevir.2G014000, Sevir.2G014900, Sevir.2G015100, Sevir.2G016000, Sevir.2G016300, Sevir.2G016500, Sevir.2G017100, Sevir.2G017700, Sevir.2G018200, Sevir.2G018900, Sevir.2G019000,
Sevir.2G020200, Sevir.2G020300, Sevir.2G020400, Sevir.2G020500, Sevir.2G020700, Sevir.2G020800, Sevir.2G021000, Sevir.2G021100, Sevir.2G021200, Sevir.2G022400, Sevir.2G023000, Sevir.2G024300, Sevir.2G026000, Sevir.2G026200, Sevir.2G027000, Sevir.2G027100, Sevir.2G029300, Sevir.2G029900, Sevir.2G030100, Sevir.2G031500, Sevir.2G032800, Sevir.2G034100, Sevir.2G034400, Sevir.2G034800, Sevir.2G035700,
Sevir.2G035900, Sevir.2G036000, Sevir.2G037500, Sevir.2G038400, Sevir.2G038700, Sevir.2G039400, Sevir.2G039600, Sevir.2G040500, Sevir.2G040600, Sevir.2G041700, Sevir.2G042000, Sevir.2G042100, Sevir.2G042400, Sevir.2G042500, Sevir.2G042900, Sevir.2G044700, Sevir.2G044800, Sevir.2G044900, Sevir.2G045000, Sevir.2G045100, Sevir.2G045300, Sevir.2G046400, Sevir.2G047200, Sevir.2G048200, Sevir.2G048600,
Sevir.2G049000, Sevir.2G049200, Sevir.2G049300, Sevir.2G049500, Sevir.2G049800, Sevir.2G049900, Sevir.2G051300, Sevir.2G051500, Sevir.2G051600, Sevir.2G051700, Sevir.2G051800, Sevir.2G052900, Sevir.2G053400, Sevir.2G053600, Sevir.2G053900, Sevir.2G054300, Sevir.2G054800, Sevir.2G054900, Sevir.2G057000, Sevir.2G057500, Sevir.2G057600, Sevir.2G057900, Sevir.2G058100, Sevir.2G058300, Sevir.2G058700,
Sevir.2G059500, Sevir.2G059600, Sevir.2G060500, Sevir.2G060900, Sevir.2G061400, Sevir.2G061900, Sevir.2G062600, Sevir.2G063200, Sevir.2G065200, Sevir.2G065500, Sevir.2G067200, Sevir.2G067900, Sevir.2G068700, Sevir.2G069000, Sevir.2G069100, Sevir.2G069200, Sevir.2G069400, Sevir.2G070000, Sevir.2G070900, Sevir.2G071800, Sevir.2G072200, Sevir.2G073200, Sevir.2G074700, Sevir.2G075800, Sevir.2G076300,
Sevir.2G076800, Sevir.2G076900, Sevir.2G077000, Sevir.2G077200, Sevir.2G077300, Sevir.2G077600, Sevir.2G077900, Sevir.2G078000, Sevir.2G078900, Sevir.2G079200, Sevir.2G080000, Sevir.2G080700, Sevir.2G080800, Sevir.2G081200, Sevir.2G081800, Sevir.2G082300, Sevir.2G082900, Sevir.2G083200, Sevir.2G084800, Sevir.2G085700, Sevir.2G086200, Sevir.2G086500, Sevir.2G087700, Sevir.2G087900, Sevir.2G088400,
Sevir.2G088500, Sevir.2G088700, Sevir.2G088800, Sevir.2G090200, Sevir.2G090700, Sevir.2G092000, Sevir.2G095300, Sevir.2G095700, Sevir.2G096200, Sevir.2G096300, Sevir.2G098000, Sevir.2G098100, Sevir.2G099400, Sevir.2G099600, Sevir.2G099700, Sevir.2G100600, Sevir.2G101300, Sevir.2G101900, Sevir.2G103300, Sevir.2G103400, Sevir.2G103800, Sevir.2G103900, Sevir.2G104900, Sevir.2G105700, Sevir.2G108300,
Sevir.2G109400, Sevir.2G110300, Sevir.2G110600, Sevir.2G110700, Sevir.2G111000, Sevir.2G111200, Sevir.2G111500, Sevir.2G113300, Sevir.2G117400, Sevir.2G117800, Sevir.2G118700, Sevir.2G118800, Sevir.2G119800, Sevir.2G121200, Sevir.2G124200, Sevir.2G124600, Sevir.2G125400, Sevir.2G126300, Sevir.2G126800, Sevir.2G127400, Sevir.2G127800, Sevir.2G128100, Sevir.2G128600, Sevir.2G129500, Sevir.2G131900,
Sevir.2G133500, Sevir.2G134300, Sevir.2G134500, Sevir.2G135100, Sevir.2G136000, Sevir.2G136400, Sevir.2G136500, Sevir.2G137000, Sevir.2G137200, Sevir.2G137300, Sevir.2G137600, Sevir.2G137800, Sevir.2G138600, Sevir.2G138800, Sevir.2G143100, Sevir.2G144300, Sevir.2G144900, Sevir.2G145100, Sevir.2G145600, Sevir.2G145700, Sevir.2G146400, Sevir.2G148100, Sevir.2G149400, Sevir.2G149600, Sevir.2G149700,
Sevir.2G149800, Sevir.2G151000, Sevir.2G155500, Sevir.2G156300, Sevir.2G157600, Sevir.2G157800, Sevir.2G158700, Sevir.2G159300, Sevir.2G161200, Sevir.2G161500, Sevir.2G161800, Sevir.2G162100, Sevir.2G162200, Sevir.2G162300, Sevir.2G162800, Sevir.2G162900, Sevir.2G164500, Sevir.2G164700, Sevir.2G164800, Sevir.2G165100, Sevir.2G166100, Sevir.2G167500, Sevir.2G168200, Sevir.2G168500, Sevir.2G169000,
Sevir.2G169500, Sevir.2G170300, Sevir.2G172000, Sevir.2G172100, Sevir.2G172400, Sevir.2G173000, Sevir.2G173400, Sevir.2G174000, Sevir.2G174900, Sevir.2G175700, Sevir.2G177500, Sevir.2G179000, Sevir.2G179100, Sevir.2G179900, Sevir.2G181000, Sevir.2G181400, Sevir.2G182200, Sevir.2G182500, Sevir.2G183500, Sevir.2G183800, Sevir.2G184800, Sevir.2G185000, Sevir.2G185200, Sevir.2G186500, Sevir.2G187300,
Sevir.2G187600, Sevir.2G187700, Sevir.2G187900, Sevir.2G188000, Sevir.2G188200, Sevir.2G188700, Sevir.2G188900, Sevir.2G190000, Sevir.2G190200, Sevir.2G191400, Sevir.2G191600, Sevir.2G192200, Sevir.2G192800, Sevir.2G193100, Sevir.2G194000, Sevir.2G196400, Sevir.2G196900, Sevir.2G197300, Sevir.2G198700, Sevir.2G199000, Sevir.2G199100, Sevir.2G201100, Sevir.2G201700, Sevir.2G201800, Sevir.2G202500,
Sevir.2G203000, Sevir.2G203800, Sevir.2G204500, Sevir.2G205000, Sevir.2G205800, Sevir.2G206100, Sevir.2G206400, Sevir.2G207700, Sevir.2G208800, Sevir.2G209100, Sevir.2G209400, Sevir.2G209600, Sevir.2G211100, Sevir.2G211700, Sevir.2G211800, Sevir.2G211900, Sevir.2G212300, Sevir.2G213200, Sevir.2G213900, Sevir.2G214000, Sevir.2G215700, Sevir.2G215900, Sevir.2G216100, Sevir.2G216200, Sevir.2G216600,
Sevir.2G218100, Sevir.2G218400, Sevir.2G218800, Sevir.2G218900, Sevir.2G219500, Sevir.2G224200, Sevir.2G224400, Sevir.2G224700, Sevir.2G226800, Sevir.2G227100, Sevir.2G227800, Sevir.2G227900, Sevir.2G228300, Sevir.2G228800, Sevir.2G229100, Sevir.2G230400, Sevir.2G230900, Sevir.2G231200, Sevir.2G231700, Sevir.2G232000, Sevir.2G232900, Sevir.2G233500, Sevir.2G233600, Sevir.2G235600, Sevir.2G237000,
Sevir.2G238800, Sevir.2G239100, Sevir.2G241500, Sevir.2G241700, Sevir.2G242000, Sevir.2G242500, Sevir.2G242900, Sevir.2G243000, Sevir.2G244300, Sevir.2G244700, Sevir.2G245000, Sevir.2G247400, Sevir.2G248000, Sevir.2G249700, Sevir.2G250400, Sevir.2G250500, Sevir.2G251100, Sevir.2G253300, Sevir.2G254500, Sevir.2G255200, Sevir.2G256500, Sevir.2G256600, Sevir.2G256700, Sevir.2G257800, Sevir.2G257900,
Sevir.2G258800, Sevir.2G259100, Sevir.2G259400, Sevir.2G259600, Sevir.2G260100, Sevir.2G261800, Sevir.2G262200, Sevir.2G263900, Sevir.2G264700, Sevir.2G265000, Sevir.2G265200, Sevir.2G266400, Sevir.2G267600, Sevir.2G269000, Sevir.2G269400, Sevir.2G271100, Sevir.2G272100, Sevir.2G272200, Sevir.2G272300, Sevir.2G272900, Sevir.2G274000, Sevir.2G274200, Sevir.2G275000, Sevir.2G275200, Sevir.2G276100,
Sevir.2G276600, Sevir.2G277000, Sevir.2G277600, Sevir.2G280200, Sevir.2G281300, Sevir.2G281400, Sevir.2G282400, Sevir.2G283000, Sevir.2G283400, Sevir.2G283500, Sevir.2G284200, Sevir.2G285900, Sevir.2G286000, Sevir.2G286900, Sevir.2G287900, Sevir.2G288700, Sevir.2G288800, Sevir.2G289100, Sevir.2G289700, Sevir.2G292300, Sevir.2G292700, Sevir.2G292800, Sevir.2G294200, Sevir.2G294300, Sevir.2G295600,
Sevir.2G296400, Sevir.2G299100, Sevir.2G299200, Sevir.2G300500, Sevir.2G301900, Sevir.2G302900, Sevir.2G303300, Sevir.2G303800, Sevir.2G304200, Sevir.2G305600, Sevir.2G306600, Sevir.2G308600, Sevir.2G308900, Sevir.2G309900, Sevir.2G310500, Sevir.2G310800, Sevir.2G311100, Sevir.2G311300, Sevir.2G311500, Sevir.2G313500, Sevir.2G313700, Sevir.2G313800, Sevir.2G315600, Sevir.2G317100, Sevir.2G317500,
Sevir.2G317600, Sevir.2G319100, Sevir.2G319900, Sevir.2G320100, Sevir.2G321400, Sevir.2G321600, Sevir.2G321900, Sevir.2G322200, Sevir.2G322600, Sevir.2G323500, Sevir.2G323700, Sevir.2G324100, Sevir.2G324900, Sevir.2G325400, Sevir.2G325800, Sevir.2G326400, Sevir.2G326800, Sevir.2G327600, Sevir.2G328100, Sevir.2G328300, Sevir.2G328800, Sevir.2G329600, Sevir.2G332200, Sevir.2G332500, Sevir.2G332600,
Sevir.2G335300, Sevir.2G336200, Sevir.2G336500, Sevir.2G337400, Sevir.2G337600, Sevir.2G337900, Sevir.2G338000, Sevir.2G338100, Sevir.2G339700, Sevir.2G340900, Sevir.2G341000, Sevir.2G341300, Sevir.2G341600, Sevir.2G341800, Sevir.2G341900, Sevir.2G342100, Sevir.2G343600, Sevir.2G343900, Sevir.2G344200, Sevir.2G344300, Sevir.2G344500, Sevir.2G345000, Sevir.2G345500, Sevir.2G346000, Sevir.2G346600,
Sevir.2G347000, Sevir.2G347800, Sevir.2G347900, Sevir.2G348100, Sevir.2G348600, Sevir.2G349900, Sevir.2G350700, Sevir.2G351500, Sevir.2G352600, Sevir.2G353800, Sevir.2G354600, Sevir.2G354900, Sevir.2G355600, Sevir.2G357600, Sevir.2G357700, Sevir.2G359700, Sevir.2G359800, Sevir.2G360100, Sevir.2G360400, Sevir.2G361200, Sevir.2G367000, Sevir.2G367100, Sevir.2G367500, Sevir.2G368400, Sevir.2G369200,
Sevir.2G369700, Sevir.2G370000, Sevir.2G371500, Sevir.2G372600, Sevir.2G373100, Sevir.2G374500, Sevir.2G374800, Sevir.2G375300, Sevir.2G375700, Sevir.2G376400, Sevir.2G376900, Sevir.2G380200, Sevir.2G380800, Sevir.2G382600, Sevir.2G384600, Sevir.2G385400, Sevir.2G386800, Sevir.2G387200, Sevir.2G388300, Sevir.2G388800, Sevir.2G389800, Sevir.2G391800, Sevir.2G393600, Sevir.2G393700, Sevir.2G394800,
Sevir.2G395400, Sevir.2G396000, Sevir.2G396400, Sevir.2G396500, Sevir.2G397000, Sevir.2G400300, Sevir.2G401200, Sevir.2G401700, Sevir.2G402500, Sevir.2G402600, Sevir.2G403200, Sevir.2G404500, Sevir.2G404600, Sevir.2G404700, Sevir.2G404800, Sevir.2G406800, Sevir.2G407100, Sevir.2G407300, Sevir.2G407900, Sevir.2G408100, Sevir.2G408600, Sevir.2G408800, Sevir.2G409000, Sevir.2G409300, Sevir.2G409400,
Sevir.2G409500, Sevir.2G411600, Sevir.2G412500, Sevir.2G412600, Sevir.2G414700, Sevir.2G415000, Sevir.2G415200, Sevir.2G416400, Sevir.2G416900, Sevir.2G419100, Sevir.2G419400, Sevir.2G420000, Sevir.2G420200, Sevir.2G420300, Sevir.2G420900, Sevir.2G421000, Sevir.2G423000, Sevir.2G423500, Sevir.2G423800, Sevir.2G423900, Sevir.2G424500, Sevir.2G424900, Sevir.2G426900, Sevir.2G427300, Sevir.2G427500,
Sevir.2G427700, Sevir.2G428200, Sevir.2G429100, Sevir.2G429600, Sevir.2G430500, Sevir.2G430800, Sevir.2G430900, Sevir.2G431000, Sevir.2G431900, Sevir.2G434400, Sevir.2G435200, Sevir.2G435500, Sevir.2G435600, Sevir.2G438000, Sevir.2G438600, Sevir.2G440000, Sevir.2G440200, Sevir.2G440600, Sevir.2G441300, Sevir.2G441400, Sevir.2G443500, Sevir.2G444600, Sevir.2G445500, Sevir.2G446900, Sevir.2G447100,
Sevir.2G448600, Sevir.2G449000, Sevir.2G449700, Sevir.2G449800, Sevir.2G450500, Sevir.2G450600, Sevir.2G450900, Sevir.2G451200, Sevir.2G451400, Sevir.2G451900, Sevir.2G452100, Sevir.2G452200, Sevir.2G453000, Sevir.2G453900, Sevir.2G454800, Sevir.2G455200, Sevir.2G455300, Sevir.2G455800, Sevir.2G456200, Sevir.2G456400, Sevir.2G456700, Sevir.2G457300, Sevir.3G000600, Sevir.3G001200, Sevir.3G001300,
Sevir.3G001400, Sevir.3G002500, Sevir.3G002700, Sevir.3G003100, Sevir.3G003500, Sevir.3G003600, Sevir.3G003900, Sevir.3G004000, Sevir.3G006800, Sevir.3G006900, Sevir.3G007700, Sevir.3G008000, Sevir.3G008100, Sevir.3G008800, Sevir.3G009800, Sevir.3G010400, Sevir.3G010600, Sevir.3G012300, Sevir.3G012700, Sevir.3G013000, Sevir.3G013600, Sevir.3G014500, Sevir.3G015100, Sevir.3G018100, Sevir.3G018900,
Sevir.3G019100, Sevir.3G020900, Sevir.3G021100, Sevir.3G021400, Sevir.3G022100, Sevir.3G022400, Sevir.3G023700, Sevir.3G024400, Sevir.3G025200, Sevir.3G025500, Sevir.3G026300, Sevir.3G026800, Sevir.3G027100, Sevir.3G027500, Sevir.3G028500, Sevir.3G028600, Sevir.3G028900, Sevir.3G030500, Sevir.3G030900, Sevir.3G031400, Sevir.3G032100, Sevir.3G032600, Sevir.3G033000, Sevir.3G033100, Sevir.3G034300,
Sevir.3G034400, Sevir.3G036000, Sevir.3G036100, Sevir.3G037700, Sevir.3G040000, Sevir.3G040800, Sevir.3G041200, Sevir.3G041900, Sevir.3G042900, Sevir.3G043200, Sevir.3G043300, Sevir.3G043400, Sevir.3G043600, Sevir.3G044600, Sevir.3G044700, Sevir.3G045200, Sevir.3G045300, Sevir.3G046300, Sevir.3G047500, Sevir.3G049300, Sevir.3G050700, Sevir.3G051200, Sevir.3G054200, Sevir.3G055400, Sevir.3G055500,
Sevir.3G057100, Sevir.3G058500, Sevir.3G058800, Sevir.3G059200, Sevir.3G059900, Sevir.3G060200, Sevir.3G060700, Sevir.3G060800, Sevir.3G061500, Sevir.3G062600, Sevir.3G062900, Sevir.3G064000, Sevir.3G064200, Sevir.3G064400, Sevir.3G065000, Sevir.3G065900, Sevir.3G066000, Sevir.3G066400, Sevir.3G066600, Sevir.3G067500, Sevir.3G068600, Sevir.3G072800, Sevir.3G073200, Sevir.3G073700, Sevir.3G073800,
Sevir.3G073900, Sevir.3G074000, Sevir.3G076000, Sevir.3G076200, Sevir.3G076900, Sevir.3G078500, Sevir.3G079600, Sevir.3G080000, Sevir.3G081900, Sevir.3G082500, Sevir.3G083400, Sevir.3G084100, Sevir.3G085100, Sevir.3G085900, Sevir.3G087400, Sevir.3G087700, Sevir.3G088100, Sevir.3G089100, Sevir.3G090300, Sevir.3G090800, Sevir.3G091700, Sevir.3G092600, Sevir.3G092800, Sevir.3G093000, Sevir.3G093600,
Sevir.3G093800, Sevir.3G094500, Sevir.3G095900, Sevir.3G096200, Sevir.3G097000, Sevir.3G097600, Sevir.3G098200, Sevir.3G099400, Sevir.3G099500, Sevir.3G100300, Sevir.3G100700, Sevir.3G101600, Sevir.3G103100, Sevir.3G104100, Sevir.3G105900, Sevir.3G106100, Sevir.3G106800, Sevir.3G106900, Sevir.3G108300, Sevir.3G109600, Sevir.3G110100, Sevir.3G110700, Sevir.3G111900, Sevir.3G112100, Sevir.3G114100,
Sevir.3G114600, Sevir.3G115400, Sevir.3G115500, Sevir.3G116100, Sevir.3G117100, Sevir.3G117300, Sevir.3G118100, Sevir.3G118400, Sevir.3G118500, Sevir.3G119000, Sevir.3G119300, Sevir.3G119700, Sevir.3G120800, Sevir.3G121200, Sevir.3G121800, Sevir.3G121900, Sevir.3G122500, Sevir.3G122800, Sevir.3G126300, Sevir.3G126400, Sevir.3G126500, Sevir.3G127100, Sevir.3G127200, Sevir.3G128100, Sevir.3G128200,
Sevir.3G129200, Sevir.3G129500, Sevir.3G130100, Sevir.3G130500, Sevir.3G130700, Sevir.3G131000, Sevir.3G131100, Sevir.3G131700, Sevir.3G131800, Sevir.3G132000, Sevir.3G132900, Sevir.3G133400, Sevir.3G133700, Sevir.3G135100, Sevir.3G136100, Sevir.3G136200, Sevir.3G136500, Sevir.3G137500, Sevir.3G138200, Sevir.3G138300, Sevir.3G139100, Sevir.3G139300, Sevir.3G141300, Sevir.3G142100, Sevir.3G144000,
Sevir.3G144100, Sevir.3G144300, Sevir.3G144600, Sevir.3G146500, Sevir.3G147400, Sevir.3G147600, Sevir.3G148600, Sevir.3G150000, Sevir.3G150200, Sevir.3G150600, Sevir.3G152400, Sevir.3G152900, Sevir.3G153000, Sevir.3G153700, Sevir.3G154800, Sevir.3G155200, Sevir.3G155300, Sevir.3G155400, Sevir.3G156000, Sevir.3G156800, Sevir.3G158500, Sevir.3G158900, Sevir.3G160900, Sevir.3G161000, Sevir.3G163600,
Sevir.3G164100, Sevir.3G165500, Sevir.3G165600, Sevir.3G166200, Sevir.3G168200, Sevir.3G168300, Sevir.3G169300, Sevir.3G169900, Sevir.3G170400, Sevir.3G173100, Sevir.3G173900, Sevir.3G174000, Sevir.3G174500, Sevir.3G174900, Sevir.3G176300, Sevir.3G176500, Sevir.3G177600, Sevir.3G179300, Sevir.3G180100, Sevir.3G182700, Sevir.3G182800, Sevir.3G184800, Sevir.3G186400, Sevir.3G186500, Sevir.3G187000,
Sevir.3G187100, Sevir.3G187200, Sevir.3G188000, Sevir.3G189500, Sevir.3G189800, Sevir.3G190100, Sevir.3G191800, Sevir.3G192000, Sevir.3G192100, Sevir.3G192300, Sevir.3G192800, Sevir.3G193000, Sevir.3G193500, Sevir.3G193900, Sevir.3G194600, Sevir.3G194900, Sevir.3G196200, Sevir.3G196600, Sevir.3G197800, Sevir.3G199200, Sevir.3G200700, Sevir.3G200800, Sevir.3G201000, Sevir.3G201300, Sevir.3G202600,
Sevir.3G203600, Sevir.3G204200, Sevir.3G205900, Sevir.3G206200, Sevir.3G206800, Sevir.3G207200, Sevir.3G207800, Sevir.3G208000, Sevir.3G208400, Sevir.3G209100, Sevir.3G210800, Sevir.3G212700, Sevir.3G214200, Sevir.3G214600, Sevir.3G215900, Sevir.3G216000, Sevir.3G216100, Sevir.3G216200, Sevir.3G218000, Sevir.3G218500, Sevir.3G219100, Sevir.3G219200, Sevir.3G219900, Sevir.3G221800, Sevir.3G222300,
Sevir.3G222400, Sevir.3G224300, Sevir.3G224800, Sevir.3G226400, Sevir.3G227800, Sevir.3G228900, Sevir.3G229400, Sevir.3G231500, Sevir.3G232800, Sevir.3G235000, Sevir.3G235600, Sevir.3G237800, Sevir.3G239600, Sevir.3G239900, Sevir.3G240300, Sevir.3G241700, Sevir.3G244300, Sevir.3G244400, Sevir.3G245200, Sevir.3G245500, Sevir.3G246400, Sevir.3G246800, Sevir.3G247900, Sevir.3G252200, Sevir.3G254200,
Sevir.3G254500, Sevir.3G254600, Sevir.3G254700, Sevir.3G255300, Sevir.3G255900, Sevir.3G256800, Sevir.3G257100, Sevir.3G257600, Sevir.3G257700, Sevir.3G259600, Sevir.3G259800, Sevir.3G261300, Sevir.3G262600, Sevir.3G263200, Sevir.3G267700, Sevir.3G268700, Sevir.3G269300, Sevir.3G269700, Sevir.3G270100, Sevir.3G270400, Sevir.3G270800, Sevir.3G271200, Sevir.3G271300, Sevir.3G271900, Sevir.3G272300,
Sevir.3G274200, Sevir.3G274600, Sevir.3G275800, Sevir.3G276400, Sevir.3G276600, Sevir.3G276800, Sevir.3G277800, Sevir.3G279000, Sevir.3G279100, Sevir.3G279900, Sevir.3G280300, Sevir.3G280900, Sevir.3G281300, Sevir.3G281400, Sevir.3G284800, Sevir.3G284900, Sevir.3G285500, Sevir.3G285600, Sevir.3G285700, Sevir.3G286100, Sevir.3G286200, Sevir.3G286900, Sevir.3G287700, Sevir.3G288000, Sevir.3G288400,
Sevir.3G289200, Sevir.3G289800, Sevir.3G290100, Sevir.3G292900, Sevir.3G293400, Sevir.3G294900, Sevir.3G295900, Sevir.3G297600, Sevir.3G298100, Sevir.3G298900, Sevir.3G300900, Sevir.3G301200, Sevir.3G303600, Sevir.3G303900, Sevir.3G304000, Sevir.3G305500, Sevir.3G306900, Sevir.3G307700, Sevir.3G307800, Sevir.3G310100, Sevir.3G310600, Sevir.3G311500, Sevir.3G312400, Sevir.3G312600, Sevir.3G313800,
Sevir.3G314000, Sevir.3G316700, Sevir.3G317000, Sevir.3G317500, Sevir.3G317900, Sevir.3G318200, Sevir.3G318300, Sevir.3G319100, Sevir.3G319200, Sevir.3G320200, Sevir.3G322200, Sevir.3G322800, Sevir.3G325800, Sevir.3G326200, Sevir.3G326400, Sevir.3G326900, Sevir.3G329800, Sevir.3G330000, Sevir.3G330900, Sevir.3G334800, Sevir.3G335100, Sevir.3G336500, Sevir.3G337200, Sevir.3G338300, Sevir.3G338500

Regulon: Sevir.1G358600 targets
